L-leucine biosynthesis in Haloarcula mannanilytica

Class: Amino-acid biosynthesis. Proteins placed by automatic annotation (unreviewed entries).

Sub-pathway: L-leucine from 3-methyl-2-oxobutanoate
Step 2 of 4: 3-isopropylmalate dehydratase (EC 4.2.1.33). Genes: leuD (Harman_06010, A0A4C2EDW8), leuC (Harman_06020, A0A4C2EG43)
  (2R,3S)-3-isopropylmalate = (2S)-2-isopropylmalate [RHEA:32287]
Step 4 of 4: branched-chain-amino-acid transaminase (EC 2.6.1.42). Genes: ilvE (Harman_13520, A0A4C2EI99)
  L-leucine + 2-oxoglutarate = 4-methyl-2-oxopentanoate + L-glutamate [RHEA:18321]
  L-valine + 2-oxoglutarate = 3-methyl-2-oxobutanoate + L-glutamate [RHEA:24813]
  L-isoleucine + 2-oxoglutarate = (S)-3-methyl-2-oxopentanoate + L-glutamate [RHEA:24801]
